RNA processing > RNA surveillance > exosome complex
Brachypodium distachyon, MapMan bin assignment (PLAZA 5.0)

Identifier: 16.4.1
Parent bin: RNA processing > RNA surveillance
Child terms with annotated genes: RNA processing > RNA surveillance > exosome complex > EXO9 core complex (11); RNA processing > RNA surveillance > exosome complex > associated co-factor activities (19)

RNA processing > RNA surveillance > exosome complex > EXO9 core complex (11):
- LOC100845366 (exosome complex component RRP42)
- LOC100834661 (exosome complex component csl4)
- LOC100821067 (exosome complex component RRP4 homolog)
- LOC100831709 (exosome complex component RRP41-like)
- LOC100832261 (exosome complex component RRP45A)
- LOC100843769 (putative exosome complex component rrp40)
- LOC100846048 (exosome complex exonuclease RRP46 homolog)
- LOC100826882 (exosome complex component RRP42)
- LOC100828383 (exosome complex component RRP41 homolog)
- LOC100831931 (exosome complex component RRP4 homolog)
- LOC100834643 (exosome complex component RRP43)

RNA processing > RNA surveillance > exosome complex > associated co-factor activities (19):
LOC100833249, LOC100822667, LOC100833602, LOC100821400, LOC100829771, LOC100840685, LOC100828283, LOC100834961, LOC104582652, LOC100829846, LOC100837522, LOC100846927, LOC100826934, LOC100841208, LOC100837770, LOC100833314, LOC100836649, LOC100829964, Bradi3g44276
